Clusters of the STRING functional association network
Organism: Amycolatopsis mediterranei S699
Each line gives the genes, then the name.

RAM_RS35045, RAM_RS35050, RAM_RS35055, RAM_RS35060, RAM_RS35065, RAM_RS35070, RAM_RS35080 -> Mixed, incl. YtcJ like, and Phosphoglycerate mutase family
RAM_RS01585, RAM_RS01590, RAM_RS30650, RAM_RS35135, RAM_RS35140, RAM_RS35145 -> Mixed, incl. Virulence activator alpha C-term, and Carbohydrate binding module (family 6)
RAM_RS05705, RAM_RS10525, RAM_RS10530, DesC, RAM_RS20695, DesC-2, RAM_28475, DesC-3, RAM_RS49670, HlyI, DesC-4 -> Oxidoreductase activity, acting on paired donors, with oxidation of a pair of donors resulting in the reduction of molecular oxygen to two molecules of water, and Biosynthesis of unsaturated fatty acids
RAM_RS10525, RAM_RS10530, DesC, RAM_RS20695, DesC-4 -> Biosynthesis of unsaturated fatty acids
Aes-3, RAM_RS38275, RAM_RS38280, RAM_RS40140, RAM_RS42460, RAM_RS42465, RAM_RS42475, RAM_RS42480, RAM_RS42485, RAM_RS42490, RAM_RS42515, RAM_RS42520, RAM_RS45840, RAM_RS45845 -> Mixed, incl. Triglyceride lipase activity, and Diacylglycerol kinase catalytic domain (presumed)
Aes-3, RAM_RS40140, RAM_RS42515, RAM_RS42520, RAM_RS45840, RAM_RS45845 -> Triglyceride lipase activity, and Diacylglycerol kinase catalytic domain (presumed)
RAM_RS42460, RAM_RS42465, RAM_RS42475, RAM_RS42480, RAM_RS42485, RAM_RS42490 -> Mixed, incl. Peptidase S53, activation domain, and Imidazolonepropionase activity
RAM_RS02975, RAM_RS04385, RAM_RS05605, RAM_RS05610, RAM_RS05615, RAM_RS05620, RAM_RS05960, RAM_RS07710, RAM_RS14655, RAM_RS17085, RAM_RS17095, Fpr-2, RAM_RS17105, RAM_RS23415, AcrR-3, RAM_RS26405, RAM_RS26410, RAM_RS26420, RAM_RS30745, RAM_RS30750, RAM_RS30755, RAM_RS32175, RAM_RS32180, RAM_RS33780, RAM_RS33785, RAM_RS33895, RAM_RS34580, RAM_RS41170, RAM_RS41175, RAM_RS41180, RAM_RS41185, RAM_RS42760, RAM_RS46345 -> Mostly uncharacterized, incl. P-aminobenzoate N-oxygenase AurF, and Tetracyclin repressor C-terminal, Actinobacteria
RAM_RS02975, RAM_RS04385, RAM_RS05605, RAM_RS05610, RAM_RS05615, RAM_RS05620, RAM_RS05960, RAM_RS14655, RAM_RS17085, RAM_RS17095, Fpr-2, RAM_RS17105, RAM_RS23415, AcrR-3, RAM_RS26405, RAM_RS26410, RAM_RS26420, RAM_RS30745, RAM_RS30750, RAM_RS30755, RAM_RS34580, RAM_RS46345 -> Mixed, incl. P-aminobenzoate N-oxygenase AurF, and Polyketide cyclase / dehydrase and lipid transport
RAM_RS02975, RAM_RS04385, RAM_RS05605, RAM_RS05610, RAM_RS05615, RAM_RS05620, RAM_RS05960, RAM_RS14655, RAM_RS17085, RAM_RS17095, Fpr-2, RAM_RS17105, RAM_RS23415, RAM_RS34580, RAM_RS46345 -> Mixed, incl. P-aminobenzoate N-oxygenase AurF, and Aminoglycoside phosphotransferase activity
RAM_RS02975, RAM_RS04385, RAM_RS05605, RAM_RS05610, RAM_RS05615, RAM_RS05620, RAM_RS14655, RAM_RS23415 -> Mixed, incl. Aminoglycoside phosphotransferase activity, and Tetracyclin repressor-like MT0489/Rv0472c, C-terminal domain
RAM_RS05960, RAM_RS17085, RAM_RS17095, Fpr-2, RAM_RS17105, RAM_RS34580, RAM_RS46345 -> Mixed, incl. Tetracyclin repressor SCO1712-like, C-terminal domain, and P-aminobenzoate N-oxygenase AurF
RAM_RS07710, RAM_RS32175, RAM_RS32180, RAM_RS33780, RAM_RS33785, RAM_RS33895, RAM_RS42760 -> Mixed, incl. Tetracyclin repressor C-terminal, Actinobacteria, and Rubredoxin, iron-binding site
RAM_RS00420, RAM_RS00425, RAM_RS01700, RAM_RS01705, RAM_RS04115, RAM_RS04120, RAM_RS06980, RAM_RS11405, RAM_RS11410, RAM_RS12485, RAM_RS12490, RAM_RS23495, RAM_RS23500, RAM_RS51120, RAM_RS24865, RAM_RS25135, RAM_RS25140, RAM_RS25150, RAM_RS25155, RAM_RS25160, RAM_RS25165, RAM_RS25170, RAM_RS25175, PolA, RAM_RS36905, RAM_RS36910, RAM_RS39745, RAM_RS39760, fxsA, RAM_RS39905, RAM_RS39910, RAM_RS39915, RAM_RS39920, RAM_RS43230 -> Mixed, incl. DNA-binding HTH domain, TetR-type, conserved site, and SGNH hydrolase-type esterase domain
RAM_RS00420, RAM_RS00425, RAM_RS01700, RAM_RS01705, RAM_RS04115, RAM_RS04120, RAM_RS11405, RAM_RS11410, RAM_RS23495, RAM_RS23500, RAM_RS51120, RAM_RS25135, RAM_RS25140, RAM_RS25150, RAM_RS25155, RAM_RS25160, RAM_RS25165, RAM_RS25170, RAM_RS25175, PolA, RAM_RS43230 -> Mostly uncharacterized, incl. DNA polymerase A, and D-serine metabolic process
RAM_RS01700, RAM_RS01705, RAM_RS11405, RAM_RS11410, RAM_RS25135, RAM_RS25140, RAM_RS25150, RAM_RS25155, RAM_RS25160, RAM_RS25165, RAM_RS25170, RAM_RS25175 -> Mostly uncharacterized, incl. Glutamate decarboxylase activity, and Sterol-sensing domain
RAM_RS01700, RAM_RS01705, RAM_RS11405, RAM_RS11410, RAM_RS25135, RAM_RS25140 -> Mixed, incl. Glutamate decarboxylase activity, and Sterol-sensing domain
RAM_RS25150, RAM_RS25155, RAM_RS25160, RAM_RS25165, RAM_RS25170, RAM_RS25175 -> Mixed, incl. ER-bound oxygenase mpaB/mpaB/Rubber oxygenase, catalytic domain, and Protein glycosylation
RAM_RS00430, BglB, RAM_RS00440, RAM_00440, RAM_RS04760, RAM_RS06535, BglX, BglB-2, BglB-3, RAM_RS20065, RAM_RS20115, RAM_RS20595, RAM_RS21840, RAM_RS26055, RAM_RS26060, BglB-4, BglX-3, RAM_RS26355, RAM_RS36570, RAM_RS36575, RAM_RS36585, RAM_RS36590, BglX-4, RAM_RS37190, RAM_RS38145, BglB-5, RAM_RS40925, BglB-6, RAM_RS43365 -> Cyanoamino acid metabolism, and Cellulose degradation
RAM_RS00420, RAM_RS00425, RAM_RS23495, RAM_RS23500, RAM_RS51120, PolA, RAM_RS43230 -> Mixed, incl. DNA polymerase A, and D-serine metabolic process
RAM_RS06980, RAM_RS12485, RAM_RS12490, RAM_RS24865, RAM_RS36905, RAM_RS36910, RAM_RS39745, RAM_RS39760, fxsA, RAM_RS39905, RAM_RS39910, RAM_RS39915, RAM_RS39920 -> Mixed, incl. HTH-type transcriptional repressor KstR2, C-terminal, and Tetracyclin repressor SlmA-like, C-terminal domain
RAM_RS04760, RAM_RS06535, BglX, BglB-2, BglB-3, RAM_RS20065, RAM_RS20115, RAM_RS20595, RAM_RS21840, RAM_RS26055, RAM_RS26060, BglB-4, BglX-3, RAM_RS26355, BglX-4, RAM_RS37190, RAM_RS38145, BglB-5, RAM_RS40925, BglB-6, RAM_RS43365 -> Cyanoamino acid metabolism, and Cellulose degradation
RAM_RS06980, RAM_RS12485, RAM_RS12490, RAM_RS24865, RAM_RS36905, RAM_RS36910 -> Tetracyclin repressor SlmA-like, C-terminal domain, and DNA-binding HTH domain, TetR-type, conserved site
Ugd, RAM_00580, gmd, RAM_RS00585, RAM_RS01110, Glf, GalE-2, RAM_RS02800, RfbC, RfbA, RfbC-2, RAM_RS04595, RfbB, RfbD, RAM_RS05110, RAM_RS05115, RAM_RS05120, RAM_RS05125, RAM_RS05130, RAM_RS05135, manB, ManA, GalE-3, GalK, Ugd-2, RfbB-2, Qdb, RAM_RS24985, GalE-4, RAM_25755, RfbP, RfbA-2, GalE-5, RfbC-3, ManA-2, RAM_RS40355, RAM_RS40360, GalU, GalT -> Mixed, incl. O-Antigen nucleotide sugar biosynthesis, and Glycosyltransferase Family 4
Ugd, RAM_00580, gmd, RAM_RS00585, Glf, GalE-2, RAM_RS02800, RfbC, RfbA, RfbC-2, RfbB, RfbD, RAM_RS05110, RAM_RS05115, RAM_RS05120, RAM_RS05125, RAM_RS05130, RAM_RS05135, GalE-3, GalK, Ugd-2, RfbB-2, Qdb, RAM_RS24985, GalE-4, RAM_25755, RfbP, RfbA-2, GalE-5, RfbC-3, GalU, GalT -> Mixed, incl. O-Antigen nucleotide sugar biosynthesis, and Glycosyltransferase Family 4
Ugd, Glf, GalE-2, RfbC, RfbA, RfbC-2, RfbB, RfbD, RAM_RS05110, RAM_RS05115, RAM_RS05120, RAM_RS05125, RAM_RS05130, RAM_RS05135, GalE-3, GalK, Ugd-2, RfbB-2, Qdb, RAM_RS24985, GalE-4, RfbA-2, GalE-5, RfbC-3, GalU, GalT -> O-Antigen nucleotide sugar biosynthesis, and dTDP-4-dehydrorhamnose 3,5-epimerase
RfbC, RfbA, RfbC-2, RfbB, RfbD, RAM_RS05110, RAM_RS05115, RAM_RS05120, RAM_RS05125, RAM_RS05130, RAM_RS05135, RfbB-2, RfbA-2, RfbC-3 -> Polyketide sugar unit biosynthesis, and Glycosyltransferase Family 4
RfbC, RfbA, RfbB, RfbD, RfbB-2 -> Acarbose and validamycin biosynthesis, and dTDP-rhamnose metabolic process
RAM_RS04760, RAM_RS06535, BglX, BglB-2, BglB-3, RAM_RS20115, RAM_RS21840, RAM_RS26055, RAM_RS26060, BglB-4, BglX-4, RAM_RS37190, RAM_RS38145, BglB-6, RAM_RS43365 -> Cyanoamino acid metabolism
RAM_RS05110, RAM_RS05115, RAM_RS05120, RAM_RS05125, RAM_RS05130 -> Glycosyltransferase Family 4, and Glycosyltransferase like family 2
Ugd, Glf, GalE-2, GalE-3, GalK, Ugd-2, Qdb, GalE-5, GalU, GalT -> O-Antigen nucleotide sugar biosynthesis, and GHMP kinase, C-terminal domain superfamily
Ugd, Ugd-2, Qdb, GalE-5, GalU -> UDP-glucose 6-dehydrogenase, bacterial type, and UTP:glucose-1-phosphate uridylyltransferase activity
RAM_RS04760, RAM_RS06535, BglX, RAM_RS20115, RAM_RS21840, RAM_RS26055, RAM_RS26060, BglX-4, RAM_RS38145, RAM_RS43365 -> Glycoside hydrolase family 3 C-terminal domain
RAM_00580, gmd, RAM_RS00585, RAM_RS02800, RAM_25755, RfbP -> Mixed, incl. Bacterial sugar transferase, and GDP-mannose metabolic process
RAM_RS04595, manB, ManA, ManA-2 -> mannose-6-phosphate isomerase activity, and Alpha-D-phosphohexomutase, C-terminal
AlgD, RAM_RS02790, RAM_RS02795, RAM_RS02810, RAM_RS02815, RAM_RS02820, RAM_RS02825, RAM_RS02830, RAM_RS02835, RAM_RS02845, RAM_RS02860, RAM_RS02865, RAM_RS02870, RAM_RS02875, RAM_RS02880, RAM_RS02885, RfbF, RAM_RS02895, RAM_RS02900, RAM_RS11975, RAM_RS16605, RAM_RS16610, RAM_RS16615, RAM_RS16620, RAM_RS17360, Acm, RAM_RS18205, RAM_RS24315, RAM_RS34985 -> Mostly uncharacterized, incl. Right handed beta helix domain, and Peptidoglycan binding-like
AlgD, RAM_RS02790, RAM_RS02795, RAM_RS02810, RAM_RS02815, RAM_RS02820, RAM_RS02825, RAM_RS02830, RAM_RS02835, RAM_RS02845, RAM_RS02860, RAM_RS02865, RAM_RS02870, RAM_RS02875, RAM_RS02880, RAM_RS02885, RfbF, RAM_RS02895, RAM_RS02900, RAM_RS17360, Acm, RAM_RS18205, RAM_RS24315, RAM_RS34985 -> Mixed, incl. Right handed beta helix domain, and Peptidoglycan binding-like
AlgD, RAM_RS02790, RAM_RS02795, RAM_RS02810, RAM_RS02815, RAM_RS02820, RAM_RS02825, RAM_RS02830, RAM_RS02835, RAM_RS02845, RAM_RS02860, RAM_RS02865, RAM_RS02870, RAM_RS02875, RAM_RS02880, RAM_RS02885, RfbF, RAM_RS02895 -> Mixed, incl. Right handed beta helix domain, and Glycosyltransferase subfamily 4-like, N-terminal domain
RAM_RS02875, RAM_RS02880, RAM_RS02885, RfbF, RAM_RS02895 -> Mixed, incl. Peptidase family M28, and GlcNAc-PI de-N-acetylase
RAM_RS21840, RAM_RS26055, RAM_RS26060, RAM_RS38145, RAM_RS43365 -> Glycoside hydrolase, family 3, active site, and Beta-D-xylosidase
